Glutathione metabolism - Metarhizium brunneum
KEGG pathway mbrn00480
Organism: Metarhizium brunneum (Eukaryotes > Fungi > Ascomycetes > Sordariomycetes)
The steps and any description are KEGG's general ones. This genome's genes are matched to them by orthology.
Class: Metabolism > Metabolism of other amino acids

Glutathione biosynthesis, glutamate => glutathione (module M00118, complete in this genome):
1) L-Glutamate => gamma-L-Glutamyl-L-cysteine. ATP + L-Glutamate + L-Cysteine <=> ADP + Orthophosphate + gamma-L-Glutamyl-L-cysteine (R00894, EC 6.3.2.2). Catalysed by glutamate---cysteine ligase catalytic subunit: gcs-1 (26238840); glutamate---cysteine ligase regulatory subunit: G6M90_00g011680 (26238798).
2) gamma-L-Glutamyl-L-cysteine => Glutathione. ATP + gamma-L-Glutamyl-L-cysteine + Glycine <=> ADP + Orthophosphate + Glutathione (R00497, EC 6.3.2.3). Catalysed by glutathione synthase: gsa1 (26238494).

Further reactions:
  5-Oxoproline => L-Glutamate. ATP + 5-Oxoproline + 2 H2O <=> ADP + Orthophosphate + L-Glutamate (R00251, EC 3.5.2.9). Catalysed by 5-oxoprolinase (ATP-hydrolysing): G6M90_00g043840 (26240283), G6M90_00g075180 (26241611).
  NADPH + Glutathione disulfide => NADP+ + Glutathione. 2 Glutathione + NADP+ <=> Glutathione disulfide + NADPH + H+ (R00115, EC 1.8.1.7). Catalysed by glutathione reductase (NADPH): gtr-1 (26242332).
  Glutathione => Cys-Gly + L-Glutamate. Glutathione + H2O <=> Cys-Gly + L-Glutamate (R00494, EC 3.4.19.13). Catalysed by gamma-glutamyltranspeptidase / glutathione hydrolase: GGT (26238910), GGT (26241867), ywrD_0 (26245830), GGT (26247237), ywrD_1 (26247270).
  Cys-Gly => Glycine + L-Cysteine. Cys-Gly + H2O <=> L-Cysteine + Glycine (R00899, EC 3.4.13.-). Catalysed by Cys-Gly metallodipeptidase DUG1: dug1 (26238782).
  Glutathione + L-Amino acid => (5-L-Glutamyl)-L-amino acid + Cys-Gly. Glutathione + L-Amino acid <=> Cys-Gly + (5-L-Glutamyl)-L-amino acid (R01262, EC 2.3.2.2). Catalysed by gamma-glutamyltranspeptidase / glutathione hydrolase: GGT, ywrD_0, ywrD_1.
  R-S-Glutathione => R-S-Cysteinylglycine + L-Glutamate. R-S-Glutathione + H2O <=> R-S-Cysteinylglycine + L-Glutamate (R03916, EC 2.3.2.2). Catalysed by gamma-glutamyltranspeptidase / glutathione hydrolase: GGT, ywrD_0, ywrD_1.
  R-S-Cysteinylglycine => S-Substituted L-cysteine + Glycine. R-S-Cysteinylglycine + H2O <=> S-Substituted L-cysteine + Glycine (R04951, EC 3.4.13.-). Catalysed by Cys-Gly metallodipeptidase DUG1: dug1.
  Glutathione <=> Cys-Gly + 5-Oxoproline (R11861, EC 4.3.2.7). Catalysed by glutathione-specific gamma-glutamylcyclotransferase: G6M90_00g102150 (26240554).
  Glutathione => Glutathione disulfide. 2 Glutathione + ROOH <=> Glutathione disulfide + H2O + ROH (R12578, EC 1.11.1.27). Catalysed by glutaredoxin/glutathione-dependent peroxiredoxin: PRX1 (26246468).
  Tryparedoxin => Tryparedoxin disulfide. 2'-Deoxyribonucleoside diphosphate + Tryparedoxin disulfide + H2O <=> Ribonucleoside diphosphate + Tryparedoxin (R08363, EC 1.17.4.1). Catalysed by ribonucleoside-diphosphate reductase subunit M1: rnr-1 (26242316); ribonucleoside-diphosphate reductase subunit M2: rnr-2 (26244815).
  Trypanothione => Trypanothione disulfide. 2'-Deoxyribonucleoside diphosphate + Trypanothione disulfide + H2O <=> Ribonucleoside diphosphate + Trypanothione (R08364, EC 1.17.4.1). Catalysed by ribonucleoside-diphosphate reductase subunit M1: rnr-1; ribonucleoside-diphosphate reductase subunit M2: rnr-2.
  NADP+ => NADPH. Isocitrate + NADP+ <=> 2-Oxoglutarate + CO2 + NADPH + H+ (R00267, EC 1.1.1.42). Catalysed by isocitrate dehydrogenase: icdA (26241386).
  NADP+ => NADPH. 6-Phospho-D-gluconate + NADP+ <=> D-Ribulose 5-phosphate + CO2 + NADPH + H+ (R01528, EC 1.1.1.44). Catalysed by 6-phosphogluconate dehydrogenase: GND1 (26240979), 6PGD (26241269).
  NADP+ => NADPH. beta-D-Glucose 6-phosphate + NADP+ <=> D-Glucono-1,5-lactone 6-phosphate + NADPH + H+ (R02736, EC 1.1.1.363, 1.1.1.49). Catalysed by glucose-6-phosphate 1-dehydrogenase: gsdA (26243349).
  L-Ornithine => Putrescine. L-Ornithine <=> Putrescine + CO2 (R00670, EC 4.1.1.17). Catalysed by ornithine decarboxylase: spe-1 (26237999).
  Putrescine => Spermidine. S-Adenosylmethioninamine + Putrescine <=> 5'-Methylthioadenosine + Spermidine (R01920, EC 2.5.1.16). Catalysed by spermidine synthase: spe-3 (26238836).
  Cadaverine => Aminopropylcadaverine. S-Adenosylmethioninamine + Cadaverine <=> 5'-Methylthioadenosine + Aminopropylcadaverine (R08359, EC 2.5.1.16). Catalysed by spermidine synthase: spe-3.

Modules complete in this genome:
  Glutathione biosynthesis, glutamate => glutathione (M00118)
